# Cysteine and methionine metabolism - Sphingomonas sabuli
KEGG pathway ssau00270
Organism: Sphingomonas sabuli (Prokaryotes > Bacteria > Alphaproteobacteria > Sphingomonas)
The steps and any description are KEGG's general ones. This genome's genes are matched to them by orthology.
Only part of this genome's gene assignments is listed here.
Class: Metabolism > Amino acid metabolism

[Cysteine biosynthesis, serine => cysteine (module M00021, complete in this genome)]
(1) L-Serine <=> O-Acetyl-L-serine. L-Serine + Acetyl-CoA <=> O-Acetyl-L-serine + CoA (R00586, EC 2.3.1.30). Catalysed by serine O-acetyltransferase: H8M03_01040.
(2) O-Acetyl-L-serine + Hydrogen sulfide => L-Cysteine. O-Acetyl-L-serine + Hydrogen sulfide <=> L-Cysteine + Acetate (R00897, EC 2.5.1.47). Catalysed by cysteine synthase: cysK (H8M03_11800).

[Further reactions]
* 5'-Methylthioadenosine => S-Methyl-5-thio-D-ribose 1-phosphate. 5'-Methylthioadenosine + Orthophosphate <=> Adenine + S-Methyl-5-thio-D-ribose 1-phosphate (R01402, EC 2.4.2.28). Catalysed by purine-nucleoside/S-methyl-5'-thioadenosine phosphorylase / adenosine deaminase: pgeF (H8M03_10415).
* 4-Phospho-L-aspartate => L-Aspartate 4-semialdehyde. L-Aspartate 4-semialdehyde + Orthophosphate + NADP+ <=> 4-Phospho-L-aspartate + NADPH + H+ (R02291, EC 1.2.1.11). Catalysed by aspartate-semialdehyde dehydrogenase: H8M03_01710.
* L-Cystathionine => L-Homocysteine. L-Cystathionine + H2O <=> L-Homocysteine + Ammonia + Pyruvate (R01286, EC 4.4.1.13). Catalysed by cysteine-S-conjugate beta-lyase: metC (H8M03_03730).
* 2-Oxobutanoate <=> (S)-2-Aminobutanoate. (S)-2-Aminobutanoate + 2-Oxoglutarate <=> 2-Oxobutanoate + L-Glutamate (R10991, EC 2.6.1.42). Catalysed by branched-chain amino acid aminotransferase: H8M03_03635, H8M03_05245.
* L-Cysteine <=> Pyruvate. L-Cysteine + H2O <=> Hydrogen sulfide + Pyruvate + Ammonia (R00782, EC 4.4.1.13). Catalysed by cysteine-S-conjugate beta-lyase: metC.
* L-Cysteine <=> D-Cysteine (R00903, EC 5.1.1.10). Catalysed by amino-acid racemase: H8M03_06105.
* L-Cystine => Thiocysteine. L-Cystine + H2O <=> Pyruvate + Ammonia + Thiocysteine (R02408, EC 4.4.1.13). Catalysed by cysteine-S-conjugate beta-lyase: metC.
* O-Phospho-L-serine <=> 3-Phosphonooxypyruvate. O-Phospho-L-serine + 2-Oxoglutarate <=> 3-Phosphonooxypyruvate + L-Glutamate (R04173, EC 2.6.1.52). Catalysed by phosphoserine aminotransferase: H8M03_08175.
* O-Phospho-L-serine => L-Cysteine. O-Phospho-L-serine + Hydrogen sulfide <=> L-Cysteine + Orthophosphate (R07274, EC 2.5.1.47). Catalysed by cysteine synthase: cysK.
* (2R)-3-Sulfolactate <=> 3-Sulfopyruvate. (2R)-3-Sulfolactate + NAD+ <=> 3-Sulfopyruvate + NADH + H+ (R07136, EC 1.1.1.37). Catalysed by malate dehydrogenase: mdh (H8M03_11295).

[Modules complete in this genome]
* Cysteine biosynthesis, serine => cysteine (M00021)
